glutathione-peroxide redox reactions

Organism: Phyllostachys edulis
Source: MosobambooCyc enzyme list, placed on PMN pathways by enzyme name (computationally predicted pathway/genome database)

Steps:
1. 2 glutathione + hydrogen peroxide => glutathione disulfide + 2 H2O (EC 1.11.1.9; GLUTATHIONE-PEROXIDASE-RXN)
   enzyme: glutathione peroxidase, encoded by PH02Gene11153, PH02Gene31020, PH02Gene24474, PH02Gene39104, PH02Gene20340, PH02Gene33062, PH02Gene27492, PH02Gene02688, PH02Gene20810
   follows step 3
2. 2 glutathione + a hydroperoxy-fatty-acyl-[lipid] => glutathione disulfide + a hydroxy-fatty-acyl-[lipid] + H2O (EC 1.11.1.12; 1.11.1.12-RXN)
   enzyme: glutathione peroxidase, encoded by PH02Gene11153, PH02Gene31020, PH02Gene24474, PH02Gene39104, PH02Gene20340, PH02Gene33062, PH02Gene27492, PH02Gene02688, PH02Gene20810
   follows step 3
3. glutathione disulfide + NADPH + H+ => 2 glutathione + NADP+ (EC 1.8.1.7; GLUTATHIONE-REDUCT-NADPH-RXN)
   enzyme: glutathione reductase, encoded by PH02Gene25380, PH02Gene24669, PH02Gene10990, PH02Gene23982, PH02Gene09176, PH02Gene40550, PH02Gene25774, PH02Gene43595
   follows step 1

Genes (17): PH02Gene11153, PH02Gene31020, PH02Gene24474, PH02Gene39104, PH02Gene20340, PH02Gene33062, PH02Gene27492, PH02Gene02688, PH02Gene20810, PH02Gene25380, PH02Gene24669, PH02Gene10990, PH02Gene23982, PH02Gene09176, PH02Gene40550, PH02Gene25774, PH02Gene43595

Identifier: PWY-4081
Pathway class: Reductant Biosynthesis
Evidence in the reference record: computational

Summary (from the reference record of this pathway):
General background: Within their life cycle plants are constantly confronted with the production of reactive oxygen species (ROS) generated in several metabolic processes such as photosynthesis and respiration. Plants have developed a sophisticated defense system including non-enzymatic and highly efficient enzymatic mechanisms to be protected from oxidative damage [PMID 11867229]. Thiols such as the main thiol and reductant in plants glutathione are involved in the detoxification of ROS and related stress factors maintaining the redox balance of the cell (see γ-glutamyl cycle). About the pathway: This pathway shows the reduction of various molecules such as peroxides, or protein-disulfides that are formed from two molecules of glutathione (GSH) and are condensed into the oxidized form of glutathione disulfide (GSSG). The Arabidopsis genome contains a small group of 8 genes encoding for glutathione peroxidases (GLX1-8) which have been shown to be expressed in various cell compartments [PMID 14617062] [PMID 17096689]. Amongst those GLX6 has been demonstrated to catalyze the reduction of hydroperoxides of phospholipids, hence acting as a phospholipid hydroperoxide glutathione peroxidase (PHGPX) (EC 1.11.1.12) in both mitochondria and cytosol [PMID 9511228] [PMID 14617062]. The exact molecular function of most of the remaining glutathione peroxidases remain to be experimentally verified, but it has been suggested that those isoenzymes may function to detoxify hydrogen peroxide using thioredoxin instead of glutathione [PMID 17096689]. The back reaction from GSSG to GSH is catalyzed by glutathione reductase. The gene encoding this enzyme has been identified and characterized in Arabidopsis thaliana. Genomic southern analysis indicates that GR exists as a single copy gene in Arabidopsis thaliana.
